A KEGG organism pathway
Organism: Aquibium oceanicum (Prokaryotes > Bacteria > Alphaproteobacteria > Aquibium)
Projected from a reference pathway through KEGG orthologs, so not all of it need apply to this organism.
Only part of this genome's gene assignments is listed here.

## Reactions
* 2-Oxo-2,3-dihydrofuran-5-acetate => 3-Oxoadipate. 2-Oxo-2,3-dihydrofuran-5-acetate + H2O <=> 3-Oxoadipate (R02991, EC 3.1.1.24). Catalysed by 3-oxoadipate enol-lactonase: BSQ44_09650.
* Cyclohexane-1-carboxylate => trans-4-Hydroxycyclohexanecarboxylate. Cyclohexane-1-carboxylate + 2 Reduced ferredoxin + Oxygen + 2 H+ <=> trans-4-Hydroxycyclohexanecarboxylate + 2 Oxidized ferredoxin + H2O (R13327, EC 1.14.15.40). Catalysed by 3-phenylpropionate/trans-cinnamate dioxygenase ferredoxin reductase component: BSQ44_20995.
* 2-Hydroxymuconate semialdehyde => 2-Hydroxy-2,4-pentadienoate. 2-Hydroxy-2,4-pentadienoate + Formate <=> 2-Hydroxymuconate semialdehyde + H2O (R02604, EC 3.7.1.9). Catalysed by 2-hydroxymuconate-semialdehyde hydrolase: BSQ44_10055.
* 2-Hydroxy-2,4-pentadienoate => 4-Hydroxy-2-oxopentanoate. 2-Hydroxy-2,4-pentadienoate + H2O <=> 4-Hydroxy-2-oxopentanoate (R02601, EC 4.2.1.80). Catalysed by 2-keto-4-pentenoate hydratase: BSQ44_18495.
* 3-Oxoadipate => 3-Oxoadipyl-CoA. Succinyl-CoA + 3-Oxoadipate <=> Succinate + 3-Oxoadipyl-CoA (R02990, EC 2.8.3.6). Catalysed by 3-oxoadipate CoA-transferase, beta subunit: BSQ44_22700.
* 3-Oxoadipyl-CoA => Succinyl-CoA + Acetyl-CoA. Succinyl-CoA + Acetyl-CoA <=> CoA + 3-Oxoadipyl-CoA (R00829, EC 2.3.1.16, 2.3.1.174). Catalysed by acetyl-CoA acyltransferase: BSQ44_18815; 3-oxoadipyl-CoA thiolase: BSQ44_22695.
* 3,4-Dihydroxybenzoate => 3-Carboxy-cis,cis-muconate. 3,4-Dihydroxybenzoate + Oxygen <=> 3-Carboxy-cis,cis-muconate (R01631, EC 1.13.11.3). Catalysed by protocatechuate 3,4-dioxygenase, beta subunit: BSQ44_17745.
* 3-Carboxy-cis,cis-muconate => 2-Carboxy-2,5-dihydro-5-oxofuran-2-acetate. 2-Carboxy-2,5-dihydro-5-oxofuran-2-acetate <=> 3-Carboxy-cis,cis-muconate (R03307, EC 5.5.1.2). Catalysed by 3-carboxy-cis,cis-muconate cycloisomerase: BSQ44_17725.
* 2-Carboxy-2,5-dihydro-5-oxofuran-2-acetate <=> 2-Oxo-2,3-dihydrofuran-5-acetate. 2-Carboxy-2,5-dihydro-5-oxofuran-2-acetate <=> 2-Oxo-2,3-dihydrofuran-5-acetate + CO2 (R03470, EC 4.1.1.44). Catalysed by 4-carboxymuconolactone decarboxylase: BSQ44_06745, BSQ44_09545, BSQ44_09930, BSQ44_10030, BSQ44_17750, BSQ44_20555.
* 3,4-Dihydroxybenzoate => 4-Carboxy-2-hydroxymuconate semialdehyde. 3,4-Dihydroxybenzoate + Oxygen <=> 4-Carboxy-2-hydroxymuconate semialdehyde (R01632, EC 1.13.11.8). Catalysed by protocatechuate 4,5-dioxygenase, beta chain: BSQ44_06570.
* Parapyruvate => Pyruvate. Parapyruvate <=> 2 Pyruvate (R00008, EC 4.1.3.17). Catalysed by 4-hydroxy-4-methyl-2-oxoglutarate aldolase: BSQ44_13005.
* 4-Hydroxybenzoate => 4-Hydroxybenzoyl-CoA. ATP + 4-Hydroxybenzoate + CoA <=> AMP + Diphosphate + 4-Hydroxybenzoyl-CoA (R01300, EC 6.2.1.27). Catalysed by 4-hydroxybenzoate-CoA ligase: BSQ44_18050.
* 3-Hydroxypimeloyl-CoA => 3-Oxopimeloyl-CoA. 3-Hydroxypimeloyl-CoA + NAD+ <=> 3-Oxopimeloyl-CoA + NADH + H+ (R05305, EC 1.1.1.35). Catalysed by 3-hydroxyacyl-CoA dehydrogenase / enoyl-CoA hydratase / 3-hydroxybutyryl-CoA epimerase: BSQ44_20340; 3-hydroxyacyl-CoA dehydrogenase: BSQ44_18805.
* 3-Oxopimeloyl-CoA => Glutaryl-CoA. 3-Oxopimeloyl-CoA + CoA <=> Glutaryl-CoA + Acetyl-CoA (R05586, EC 2.3.1.16). Catalysed by acetyl-CoA acyltransferase: BSQ44_18815.
* Glutaryl-CoA => Crotonoyl-CoA. Glutaryl-CoA + Electron-transferring flavoprotein <=> Crotonoyl-CoA + Reduced electron-transferring flavoprotein + CO2 (R02488, EC 1.3.8.6). Catalysed by glutaryl-CoA dehydrogenase: BSQ44_18945.
* Crotonoyl-CoA => (S)-3-Hydroxybutanoyl-CoA. (S)-3-Hydroxybutanoyl-CoA <=> Crotonoyl-CoA + H2O (R03026, EC 4.2.1.17). Catalysed by enoyl-CoA hydratase: BSQ44_03705; 3-hydroxyacyl-CoA dehydrogenase / enoyl-CoA hydratase / 3-hydroxybutyryl-CoA epimerase: BSQ44_20340.
* (S)-3-Hydroxybutanoyl-CoA => Acetoacetyl-CoA. (S)-3-Hydroxybutanoyl-CoA + NADP+ <=> Acetoacetyl-CoA + NADPH + H+ (R01976, EC 1.1.1.157). Catalysed by 3-hydroxybutyryl-CoA dehydrogenase: BSQ44_23110.
* Acetoacetyl-CoA => Acetyl-CoA. 2 Acetyl-CoA <=> CoA + Acetoacetyl-CoA (R00238, EC 2.3.1.16, 2.3.1.9). Catalysed by acetyl-CoA C-acetyltransferase: BSQ44_08950, BSQ44_18815, BSQ44_20350, BSQ44_21890, BSQ44_25095.
* Benzoate => Benzoyl-CoA. ATP + Benzoate + CoA <=> AMP + Diphosphate + Benzoyl-CoA (R01422, EC 6.2.1.25). Catalysed by 4-hydroxybenzoate-CoA ligase: BSQ44_18050.
* 4-Carboxy-4-hydroxy-2-oxoadipate <=> Oxaloacetate + Pyruvate (R00350, EC 4.1.3.17). Catalysed by 4-hydroxy-4-methyl-2-oxoglutarate aldolase: BSQ44_13005.

This pathway is Benzoate degradation - Aquibium oceanicum.
KEGG pathway meso00362
Class: Metabolism > Xenobiotics biodegradation and metabolism
